Siroheme biosynthesis in Draconibacterium halophilum

Class: Porphyrin-containing compound metabolism. Proteins placed by automatic annotation (unreviewed entries).

Sub-pathway: sirohydrochlorin from precorrin-2
Step 1 of 1: precorrin-2 dehydrogenase (EC 1.3.1.76). Genes: G0Q07_06185 (A0A6C0R9W6)
  precorrin-2 + NAD(+) = sirohydrochlorin + NADH + 2 H(+) [RHEA:15613]
